Phenylalanine metabolism in Bifidobacterium adolescentis ERR2221322
Subsystem of AGORA2 Bifidobacterium adolescentis ERR2221322, a genome-scale metabolic model of Bifidobacterium adolescentis ERR2221322, version 2.01. It holds 10 reactions and 10 genes.

1. 3-deoxy-D-arabino-heptulosonate 7-phosphate synthetase (DDPA), EC 4.1.2.15
   D-Erythrose 4-phosphate + H2O + Phosphoenolpyruvate -> 2-Dehydro-3-deoxy-D-arabino-heptonate 7-phosphate + phosphate  (cytosol)
   Genes: unknown genes and (ERR2221322.contigs.RAST.CDS.1540 or ERR2221322.contigs.RAST.CDS.1541)
   MetaNetX MNXR1486

2. 3-dehydroquinate synthase (DHQS), EC 4.2.3.4
   2-Dehydro-3-deoxy-D-arabino-heptonate 7-phosphate -> 3-Dehydroquinate + phosphate  (cytosol)
   Genes: ERR2221322.contigs.RAST.CDS.1054
   MetaNetX MNXR1594

3. 3-dehydroquinate dehydratase, irreversible (DHQTi), EC 4.2.1.10
   3-Dehydroquinate -> 3-Dehydroshikimate + H2O  (cytosol)
   Genes: ERR2221322.contigs.RAST.CDS.1053
   MetaNetX MNXR55233

4. shikimate dehydrogenase (SHK3Dr), EC 1.1.1.25
   3-Dehydroshikimate + H+ + NADPH <-> NADP+ + Shikimate  (cytosol)
   Genes: ERR2221322.contigs.RAST.CDS.915
   MetaNetX MNXR55917

5. shikimate kinase (SHKK), EC 2.7.1.71
   ATP + Shikimate -> ADP + H+ + Shikimate 5-phosphate  (cytosol)
   Genes: ERR2221322.contigs.RAST.CDS.1054
   MetaNetX MNXR4842

6. 3-phosphoshikimate 1-carboxyvinyltransferase (PSCVT), EC 2.5.1.19
   Phosphoenolpyruvate + Shikimate 5-phosphate <-> 5-O-(1-Carboxyvinyl)-3-phosphoshikimate + phosphate  (cytosol)
   Genes: ERR2221322.contigs.RAST.CDS.1077
   MetaNetX MNXR4464

7. chorismate synthase (CHORS), EC 4.2.3.5
   5-O-(1-Carboxyvinyl)-3-phosphoshikimate -> chorismate + phosphate  (cytosol)
   Genes: ERR2221322.contigs.RAST.CDS.1055
   MetaNetX MNXR1160

8. L-arogenate:2-oxoglutarate aminotransferase (LARGNAT), EC 2.6.1.57
   L-Arogenate + Oxaloacetate <-> L-aspartate + Prephenate  (cytosol)
   Genes: ERR2221322.contigs.RAST.CDS.1622
   MetaNetX MNXR8691

9. prephenate dehydratase (PPNDH), EC 4.2.1.51
   H+ + Prephenate -> CO2 + H2O + keto-phenylpyruvate  (cytosol)
   Genes: ERR2221322.contigs.RAST.CDS.341
   MetaNetX MNXR4404

10. Phenylalanine Transaminase (PHETA1), EC 2.6.1.1, 2.6.1.42, 2.6.1.5, 2.6.1.57, 2.6.1.58, 2.6.1.9
   2-Oxoglutarate + L-phenylalanine <-> L-glutamate + keto-phenylpyruvate  (cytosol)
   Genes: ERR2221322.contigs.RAST.CDS.1622 or (ERR2221322.contigs.RAST.CDS.590 and unknown gene)
   Rhea 25155; KEGG R00694; MetaNetX MNXR102631